# O-Antigen repeat unit biosynthesis - Microbacterium terricola
KEGG pathway mtec00542
Organism: Microbacterium terricola (Prokaryotes > Bacteria > Actinomycetota > Microbacterium)
Derived from the reference map by orthology, which does not show that the pathway is active here.
Only part of this genome's gene assignments is listed here.
Class: Metabolism > Glycan biosynthesis and metabolism

[Genes]
OAU46_10520: undecaprenyl\/decaprenyl-phosphate alpha-N-acetylglucosaminyl 1-phosphate transferase [K02851; EC 2.7.8.33, 2.7.8.35]
